Protoporphyrin-IX biosynthesis in Actinocrispum wychmicini

Class: Porphyrin-containing compound metabolism. Proteins placed by automatic annotation (unreviewed entries).

Sub-pathway: 5-aminolevulinate from L-glutamyl-tRNA(Glu)
Step 1 of 2: glutamyl-tRNA reductase (EC 1.2.1.70). Genes: hemA (EV192_1011016, A0A4R2K5Z9)
  (S)-4-amino-5-oxopentanoate + tRNA(Glu) + NADP(+) = L-glutamyl-tRNA(Glu) + NADPH + H(+) [RHEA:12344]
Step 2 of 2: glutamate-1-semialdehyde 2,1-aminomutase (EC 5.4.3.8). Genes: hemL (EV192_1011028, A0A4V2S8U8)
  (S)-4-amino-5-oxopentanoate = 5-aminolevulinate [RHEA:14265]

Sub-pathway: coproporphyrinogen-III from 5-aminolevulinate
Step 1 of 4: porphobilinogen synthase (EC 4.2.1.24). Genes: EV192_1011019 (A0A4R2JXE1)
  2 5-aminolevulinate = porphobilinogen + 2 H2O + H(+) [RHEA:24064]
Step 4 of 4: uroporphyrinogen decarboxylase (EC 4.1.1.37). Genes: hemE (EV192_112202, A0A4V2S5K3)
  uroporphyrinogen III + 4 H(+) = coproporphyrinogen III + 4 CO2 [RHEA:19865]
